Organism: Arabidopsis halleri

Inferred computationally, by protein orthology, from the curated rice pathway; names of forms and residue numbers follow that pathway's proteins.

Steps (the source gives no order; links and order are inferred where one step's product is used by another):

(1) HOX12/OsGT1 transcription in seedling
Outputs: Homologues of HOX12/ OsGT1
Location: nucleoplasm
Where:
  Homologues of HOX12/ OsGT1 = any of HOX12/ OsGT1 (g03048), HOX12/ OsGT1 (g22003), HOX12/ OsGT1 (g07247)
Followed by: step 2

(2) Expression of EUI1
Outputs: Homologues of CYP714D1/EUI1
Location: endoplasmic reticulum membrane
Activated by: Homologues of HOX12/ OsGT1 [nucleoplasm]
Where:
  Homologues of CYP714D1/EUI1 = any of CYP714D1/EUI1 (g14163), CYP714D1/EUI1 (g14164)
Followed by: step 3

(3) deactivation (epoxydation) of GA4 by EUI1
GA4 [cytosol] => 16alpha,17-epoxy GA4
Enzyme or catalyst: Homologues of CYP714D1/EUI1 [endoplasmic reticulum membrane], monooxygenase activity
Where:
  GA4 = gibberellin A4

(4) Transcription of DWARF 14 (D14)
Outputs: g06139
Location: nucleoplasm
Inhibitors (-): OsMADS57 (g19702)

(5) Expression of DWARF3
Outputs: g17345
Location: nucleoplasm
Leads on, in another pathway, to: DWARF3 (D3) [nucleoplasm]->D53/D3 complex [nucleoplasm]

(6) Positive regulation of ABA biosynthesis enzyme NCED1
Outputs: NCED1 (g15410)
Location: plastid

Genes (9): g03048, g06139, g07247, g14163, g14164, g15410, g17345, g19702, g22003

Name of the pathway: Strigolactone-mediated axillary bud dormancy and suppression of tillering
Plant Reactome R-AHA-9924511; GO: gravitropism (GO:0009630)

Parent pathway: Shoot gravitropism: development, growth, and architecture of shoot in response to gravity